Pathway: Cysteine and methionine metabolism - Enterobacter adelaidei
KEGG pathway eax00270
Organism: Enterobacter adelaidei (Prokaryotes > Bacteria > Enterobacteria > Enterobacter)
Genes are placed on KEGG's reference pathway by orthology. The organism may not use every step.
Only part of this genome's gene assignments is listed here.
Class: Metabolism > Amino acid metabolism

Methionine salvage pathway (module M00034, complete in this genome):
1. L-Methionine => S-Adenosyl-L-methionine. Orthophosphate + Diphosphate + S-Adenosyl-L-methionine <=> ATP + L-Methionine + H2O (R00177, EC 2.5.1.6). Catalysed by S-adenosylmethionine synthetase: metK (AAHF05_18630).
2. S-Adenosyl-L-methionine => S-Adenosylmethioninamine. S-Adenosyl-L-methionine + H+ <=> S-Adenosylmethioninamine + CO2 (R00178, EC 4.1.1.50). Catalysed by S-adenosylmethionine decarboxylase: speD (AAHF05_03745).
3. S-Adenosylmethioninamine => 5'-Methylthioadenosine. S-Adenosylmethioninamine + Putrescine <=> 5'-Methylthioadenosine + Spermidine (R01920, EC 2.5.1.16). Catalysed by spermidine synthase: speE (AAHF05_03750).
4. 5'-Methylthioadenosine => 5-Methylthio-D-ribose. 5'-Methylthioadenosine + H2O <=> Adenine + 5-Methylthio-D-ribose (R01401, EC 3.2.2.9). Catalysed by adenosylhomocysteine nucleosidase: mtnN (AAHF05_03935).
5. 5-Methylthio-D-ribose => S-Methyl-5-thio-D-ribose 1-phosphate. ATP + 5-Methylthio-D-ribose <=> ADP + S-Methyl-5-thio-D-ribose 1-phosphate (R04143, EC 2.7.1.100). Catalysed by 5-methylthioribose kinase: mtnK (AAHF05_05695).
Alternative to steps 4-5: 5'-Methylthioadenosine => S-Methyl-5-thio-D-ribose 1-phosphate. 5'-Methylthioadenosine + Orthophosphate <=> Adenine + S-Methyl-5-thio-D-ribose 1-phosphate (R01402, EC 2.4.2.28). Catalysed by purine-nucleoside/S-methyl-5'-thioadenosine phosphorylase / adenosine deaminase: yfiH (AAHF05_17045).
6. S-Methyl-5-thio-D-ribose 1-phosphate <=> S-Methyl-5-thio-D-ribulose 1-phosphate (R04420, EC 5.3.1.23). Catalysed by methylthioribose-1-phosphate isomerase: mtnA (AAHF05_05700).
7. S-Methyl-5-thio-D-ribulose 1-phosphate => 2,3-Diketo-5-methylthiopentyl-1-phosphate. S-Methyl-5-thio-D-ribulose 1-phosphate <=> 2,3-Diketo-5-methylthiopentyl-1-phosphate + H2O (R07392, EC 4.2.1.109). Catalysed by methylthioribulose-1-phosphate dehydratase: AAHF05_05720.
8. 2,3-Diketo-5-methylthiopentyl-1-phosphate => 2-Hydroxy-3-keto-5-methylthiopentenyl-1-phosphate. Reaction R07393.
9. 2-Hydroxy-3-keto-5-methylthiopentenyl-1-phosphate => 1,2-Dihydroxy-5-(methylthio)pent-1-en-3-one. Reaction R07394.
Alternative to steps 8-9: 2,3-Diketo-5-methylthiopentyl-1-phosphate => 1,2-Dihydroxy-5-(methylthio)pent-1-en-3-one. 2,3-Diketo-5-methylthiopentyl-1-phosphate + H2O <=> 1,2-Dihydroxy-5-(methylthio)pent-1-en-3-one + Orthophosphate (R07395, EC 3.1.3.77). Catalysed by enolase-phosphatase E1: mtnC (AAHF05_05715).
10. 1,2-Dihydroxy-5-(methylthio)pent-1-en-3-one => 4-Methylthio-2-oxobutanoic acid. 1,2-Dihydroxy-5-(methylthio)pent-1-en-3-one + Oxygen <=> 4-Methylthio-2-oxobutanoic acid + Formate (R07364, EC 1.13.11.54). Catalysed by 1,2-dihydroxy-3-keto-5-methylthiopentene dioxygenase: AAHF05_05710.
11. 4-Methylthio-2-oxobutanoic acid => L-Methionine. 4-Methylthio-2-oxobutanoic acid + L-Glutamate <=> L-Methionine + 2-Oxoglutarate (R07396, EC 2.6.1.57). Catalysed by aromatic-amino-acid transaminase: tyrB (AAHF05_01565).

Methionine biosynthesis, aspartate => homoserine => methionine (module M00017, complete in this genome):
1. L-Aspartate => 4-Phospho-L-aspartate. ATP + L-Aspartate <=> ADP + 4-Phospho-L-aspartate (R00480, EC 2.7.2.4). Catalysed by aspartate kinase: lysC (AAHF05_01270); bifunctional aspartokinase / homoserine dehydrogenase 1: thrA (AAHF05_03195); bifunctional aspartokinase / homoserine dehydrogenase 2: AAHF05_21865.
2. 4-Phospho-L-aspartate => L-Aspartate 4-semialdehyde. L-Aspartate 4-semialdehyde + Orthophosphate + NADP+ <=> 4-Phospho-L-aspartate + NADPH + H+ (R02291, EC 1.2.1.11). Catalysed by aspartate-semialdehyde dehydrogenase: asd (AAHF05_10150), asd (AAHF05_21000).
3. L-Aspartate 4-semialdehyde <=> L-Homoserine. L-Homoserine + NAD+ <=> L-Aspartate 4-semialdehyde + NADH + H+ (R01773, EC 1.1.1.3). Catalysed by bifunctional aspartokinase / homoserine dehydrogenase 1: thrA; bifunctional aspartokinase / homoserine dehydrogenase 2: AAHF05_21865. Alternatively: L-Homoserine + NADP+ <=> L-Aspartate 4-semialdehyde + NADPH + H+ (R01775, EC 1.1.1.3). Catalysed by bifunctional aspartokinase / homoserine dehydrogenase 1: thrA; bifunctional aspartokinase / homoserine dehydrogenase 2: AAHF05_21865.
4. L-Homoserine <=> O-Succinyl-L-homoserine. Succinyl-CoA + L-Homoserine <=> CoA + O-Succinyl-L-homoserine (R01777, EC 2.3.1.46). Catalysed by homoserine O-succinyltransferase/O-acetyltransferase: metA (AAHF05_01210).
5. O-Succinyl-L-homoserine => L-Cystathionine. O-Succinyl-L-homoserine + L-Cysteine <=> L-Cystathionine + Succinate (R03260, EC 2.5.1.48). Catalysed by cystathionine gamma-synthase: metB (AAHF05_21870).
6. From the product of step 3: L-Homoserine => O-Phospho-L-homoserine. ATP + L-Homoserine <=> ADP + O-Phospho-L-homoserine (R01771, EC 2.7.1.39). Catalysed by homoserine kinase: thrB (AAHF05_03200).
7. O-Phospho-L-homoserine => L-Cystathionine. Reaction R13363.
8. L-Cystathionine => L-Homocysteine. L-Cystathionine + H2O <=> L-Homocysteine + Ammonia + Pyruvate (R01286, EC 4.4.1.13). Catalysed by cysteine-S-conjugate beta-lyase: metC (AAHF05_19090); cysteine-S-conjugate beta-lyase: AAHF05_09760.
9. L-Homocysteine => L-Methionine. 5-Methyltetrahydrofolate + L-Homocysteine <=> Tetrahydrofolate + L-Methionine (R00946, EC 2.1.1.13). Catalysed by 5-methyltetrahydrofolate--homocysteine methyltransferase: metH (AAHF05_01235). Alternatively: 5-Methyltetrahydropteroyltri-L-glutamate + L-Homocysteine <=> Tetrahydropteroyltri-L-glutamate + L-Methionine (R04405, EC 2.1.1.14). Catalysed by 5-methyltetrahydropteroyltriglutamate--homocysteine methyltransferase: AAHF05_10575, metE (AAHF05_21415).

Cysteine biosynthesis, serine => cysteine (module M00021, complete in this genome):
1. L-Serine <=> O-Acetyl-L-serine. L-Serine + Acetyl-CoA <=> O-Acetyl-L-serine + CoA (R00586, EC 2.3.1.30). Catalysed by serine O-acetyltransferase: cysE (AAHF05_00680).
2. O-Acetyl-L-serine + Hydrogen sulfide => L-Cysteine. O-Acetyl-L-serine + Hydrogen sulfide <=> L-Cysteine + Acetate (R00897, EC 2.5.1.47). Catalysed by cysteine synthase: cysK (AAHF05_16190).

Cysteine biosynthesis, homocysteine + serine => cysteine (module M00338, complete in this genome):
1. L-Serine + L-Homocysteine => L-Cystathionine. L-Serine + L-Homocysteine <=> L-Cystathionine + H2O (R01290, EC 4.2.1.22). Catalysed by cystathionine beta-synthase: AAHF05_09460.
2. L-Cystathionine <=> L-Cysteine. L-Cystathionine + H2O <=> L-Cysteine + Ammonia + 2-Oxobutanoate (R01001, EC 4.4.1.1). Catalysed by cystathionine gamma-lyase: AAHF05_09455.

Cysteine biosynthesis, methionine => cysteine (module M00609, partly present):
1. L-Methionine => S-Adenosyl-L-methionine. Reaction R00177 (metK), as in step 1 of module M00034.
2. S-Adenosyl-L-methionine => S-Adenosyl-L-homocysteine. Reaction R10404.
3. S-Adenosyl-L-homocysteine => S-Ribosyl-L-homocysteine. S-Adenosyl-L-homocysteine + H2O <=> S-Ribosyl-L-homocysteine + Adenine (R00194, EC 3.2.2.9). Catalysed by adenosylhomocysteine nucleosidase: mtnN.
4. S-Ribosyl-L-homocysteine => L-Homocysteine. S-Ribosyl-L-homocysteine <=> (S)-4,5-Dihydroxypentane-2,3-dione + L-Homocysteine (R01291, EC 4.4.1.21). Catalysed by S-ribosylhomocysteine lyase: luxS (AAHF05_17530).
5. L-Homocysteine => L-Cystathionine. Reaction R10305.
6. L-Cystathionine <=> L-Cysteine. Reaction R01001 (AAHF05_09455), as in step 2 of module M00338.

Further reactions:
S-Adenosyl-L-methionine => S-Adenosyl-L-homocysteine. S-Adenosyl-L-methionine + DNA cytosine <=> S-Adenosyl-L-homocysteine + 5-Methylcytosine in DNA (R04858, EC 2.1.1.37). Catalysed by DNA (cytosine-5)-methyltransferase 1: dcm (AAHF05_02580), AAHF05_13810, AAHF05_17835, AAHF05_23560.
1,2-Dihydroxy-5-(methylthio)pent-1-en-3-one => 3-(Methylthio)propanoate. 1,2-Dihydroxy-5-(methylthio)pent-1-en-3-one + Oxygen <=> 3-(Methylthio)propanoate + Formate + CO (R07363, EC 1.13.11.53). Catalysed by 1,2-dihydroxy-3-keto-5-methylthiopentene dioxygenase: AAHF05_05710.
L-Homocysteine => L-Methionine. S-Methyl-L-methionine + L-Homocysteine <=> 2 L-Methionine (R11063, EC 2.1.1.10). Catalysed by homocysteine S-methyltransferase: mmuM (AAHF05_04420).
L-Homoserine => O-Acetyl-L-homoserine. Acetyl-CoA + L-Homoserine <=> CoA + O-Acetyl-L-homoserine (R01776, EC 2.3.1.31). Catalysed by homoserine O-succinyltransferase/O-acetyltransferase: metA.
O-Acetyl-L-homoserine => L-Homocysteine. O-Acetyl-L-homoserine + Thiosulfate + Thioredoxin + H+ <=> L-Homocysteine + Sulfite + Thioredoxin disulfide + Acetate (R02026). Catalysed by cystathionine gamma-synthase: metB.
O-Acetyl-L-homoserine => L-Cystathionine. O-Acetyl-L-homoserine + L-Cysteine <=> L-Cystathionine + Acetate (R03217, EC 2.5.1.48). Catalysed by cystathionine gamma-synthase: metB.
O-Succinyl-L-homoserine => 2-Oxobutanoate. O-Succinyl-L-homoserine + H2O <=> 2-Oxobutanoate + Succinate + Ammonia (R00999, EC 2.5.1.48). Catalysed by cystathionine gamma-synthase: metB.
2-Oxobutanoate <=> (S)-2-Aminobutanoate. (S)-2-Aminobutanoate + 2-Oxoglutarate <=> 2-Oxobutanoate + L-Glutamate (R10991, EC 2.6.1.42). Catalysed by branched-chain amino acid aminotransferase: ilvE (AAHF05_21675).
(S)-2-Aminobutanoate => gamma-L-Glutamyl-L-2-aminobutyrate. ATP + L-Glutamate + (S)-2-Aminobutanoate <=> ADP + Orthophosphate + gamma-L-Glutamyl-L-2-aminobutyrate (R10993, EC 6.3.2.2). Catalysed by glutamate---cysteine ligase: gshA (AAHF05_17535).
O-Succinyl-L-homoserine => L-Homocysteine. O-Succinyl-L-homoserine + Hydrogen sulfide <=> L-Homocysteine + Succinate (R01288, EC 2.5.1.48). Catalysed by cystathionine gamma-synthase: metB.
L-Cysteine <=> Pyruvate. L-Cysteine + H2O <=> Hydrogen sulfide + Pyruvate + Ammonia (R00782, EC 4.4.1.1, 4.4.1.13, 4.4.1.28). Catalysed by cystathionine gamma-lyase: AAHF05_09455; cysteine-S-conjugate beta-lyase: metC; cysteine-S-conjugate beta-lyase: AAHF05_09760; L-cysteine desulfidase: AAHF05_04885.
3-Sulfino-L-alanine => 3-Sulfinylpyruvate. 3-Sulfino-L-alanine + 2-Oxoglutarate <=> 3-Sulfinylpyruvate + L-Glutamate (R02619, EC 2.6.1.1). Catalysed by aspartate aminotransferase: aspC (AAHF05_07370).
Mercaptopyruvate => Pyruvate. Mercaptopyruvate + Thioredoxin <=> Hydrogen sulfide + Pyruvate + Thioredoxin disulfide (R03105, EC 2.8.1.2). Catalysed by thiosulfate/3-mercaptopyruvate sulfurtransferase: sseA (AAHF05_16720).
L-Cysteine <=> Mercaptopyruvate. L-Cysteine + 2-Oxoglutarate <=> Mercaptopyruvate + Glutamate (R00896, EC 2.6.1.1). Catalysed by aspartate aminotransferase: aspC.
L-Cysteate <=> 3-Sulfopyruvate. L-Cysteate + 2-Oxoglutarate <=> 3-Sulfopyruvate + L-Glutamate (R02433, EC 2.6.1.1). Catalysed by aspartate aminotransferase: aspC.
L-Cysteine <=> D-Cysteine (R00903, EC 5.1.1.10). Catalysed by amino-acid racemase: AAHF05_18335.
D-Cysteine => Pyruvate. D-Cysteine + H2O <=> Hydrogen sulfide + Ammonia + Pyruvate (R01874, EC 4.4.1.15). Catalysed by D-cysteine desulfhydrase: dcyD (AAHF05_13580).
L-Cystine => Thiocysteine. L-Cystine + H2O <=> Pyruvate + Ammonia + Thiocysteine (R02408, EC 4.4.1.1, 4.4.1.13). Catalysed by cystathionine gamma-lyase: AAHF05_09455; cysteine-S-conjugate beta-lyase: metC; cysteine-S-conjugate beta-lyase: AAHF05_09760.
L-Serine => Dehydroalanine. L-Serine <=> Dehydroalanine + H2O (R00590, EC 4.3.1.17). Catalysed by L-serine dehydratase: sdaA (AAHF05_12965), AAHF05_18140.
O-Phospho-L-serine <=> 3-Phosphonooxypyruvate. O-Phospho-L-serine + 2-Oxoglutarate <=> 3-Phosphonooxypyruvate + L-Glutamate (R04173, EC 2.6.1.52). Catalysed by phosphoserine aminotransferase: serC (AAHF05_07265).
3-Phosphonooxypyruvate <=> 3-Phospho-D-glycerate. 3-Phospho-D-glycerate + NAD+ <=> 3-Phosphonooxypyruvate + NADH + H+ (R01513, EC 1.1.1.95). Catalysed by D-3-phosphoglycerate dehydrogenase / 2-oxoglutarate reductase: serA (AAHF05_18555).
O-Phospho-L-serine => L-Cysteine. O-Phospho-L-serine + Hydrogen sulfide <=> L-Cysteine + Orthophosphate (R07274, EC 2.5.1.47). Catalysed by cysteine synthase: cysK.
O-Acetyl-L-serine => S-Sulfo-L-cysteine. O-Acetyl-L-serine + Thiosulfate <=> S-Sulfo-L-cysteine + Acetate (R03132, EC 2.5.1.144). Catalysed by S-sulfo-L-cysteine synthase (O-acetyl-L-serine-dependent): cysM (AAHF05_16215).
L-Methionine S-oxide => L-Methionine. L-Methionine + Thioredoxin disulfide + H2O <=> L-Methionine S-oxide + Thioredoxin (R02025, EC 1.8.4.14). Catalysed by L-methionine (R)-S-oxide reductase: AAHF05_13070.
(2R)-3-Sulfolactate <=> 3-Sulfopyruvate. (2R)-3-Sulfolactate + NAD+ <=> 3-Sulfopyruvate + NADH + H+ (R07136, EC 1.1.1.37). Catalysed by malate dehydrogenase: mdh (AAHF05_20170).

Modules complete in this genome:
Cysteine biosynthesis, serine => cysteine (M00021)
Methionine salvage pathway (M00034)
Cysteine biosynthesis, homocysteine + serine => cysteine (M00338)
Methionine biosynthesis, aspartate => homoserine => methionine (M00017)
